# Protein biosynthesis > ribosome biogenesis > small ribosomal subunit (SSU) > SSU proteome > component RPS17

Organism: Saccharum spontaneum
Source: MapMan bin assignment (PLAZA 5.0)

Genes assigned to this bin (2):
- Sspon.08G0012290-2D
- Sspon.08G0012290-1A

Identifier: 17.1.3.1.19
Parent bin: Protein biosynthesis > ribosome biogenesis > small ribosomal subunit (SSU) > SSU proteome
